# Secondary metabolism > phenolics > flavonoid biosynthesis > dihydroflavonols > flavanone 3-hydroxylase

Organism: Actinidia chinensis
Source: MapMan bin assignment (PLAZA 5.0)

Genes assigned to this bin (3):
- Actinidia28704
- Actinidia30995
- Actinidia37933

Identifier: 9.2.2.5.3
Parent bin: Secondary metabolism > phenolics > flavonoid biosynthesis > dihydroflavonols
